Starch and sucrose metabolism in Clostridium pacaense
Subsystem of 1917870.4 (emmamglass/ProbioticsAndWomensHealth), a genome-scale metabolic model of Clostridium pacaense. It holds 15 reactions and 21 genes.
The model file names no subsystems; reactions are grouped by the subsystem or pathway that their identifiers have in BiGG, VMH, KEGG or MetaCyc, so a group may be only a fragment of its pathway.
The model names genes by KEGG entries, such as noa:BKM31_32915. These are probably homologs, not this organism's own genes.

reaction | equation | compartment | EC | gene rule | PMID
rxn06403_c: D-Glucoside glucohydrolase | D-Glucoside + H2O <-> D-Glucose + ROH | cytosol | 3.2.1.21 | noa:BKM31_32915 or now:GBF35_11770 | -
rxn33580_c: Cellobiose Glucohydrolase | CELB + H2O <-> 2 beta-D-Glucose | cytosol | 3.2.1.21 | noa:BKM31_32915 or now:GBF35_11770 | -
rxn15233_c: Isomaltose 6-alpha-D-glucanohydrolase | Brachiose + H2O <-> beta-D-Glucose + ALPHA-D-GLUCOSE | cytosol | 3.2.1.10 | cpat:CLPA_c31850 | -
rxn28256_c: R06088 | H2O + Sucrose <-> ALPHA-D-GLUCOSE + FRUCTOSE | cytosol | 3.2.1.20, 3.2.1.26, 3.2.1.48 | lacy:A4V08_25470 or bhan:CGC63_02540 or lacy:A4V08_15370 or kpj:N559_3834 or ere:EUBREC_0282 | -
rxn15075_c: Maltose-6'-phosphate 6-phosphoglucohydrolase | H2O + maltose-6-phosphate <-> ALPHA-D-GLUCOSE + 6-O-phosphonato-alpha-D-glucopyranose | cytosol | 3.2.1.122 | csh:Closa_0976 | -
rxn15073_c: Alpha,Alpha-Trehalose-6-Phosphate Phosphoglucohydrolase | Trehalose 6-phosphate + H2O <-> ALPHA-D-GLUCOSE + 6-O-phosphonato-alpha-D-glucopyranose | cytosol | 3.2.1.122 | csh:Closa_0976 | -
rxn32595_c: maltose glucohydrolase | H2O + Maltose <-> 2 ALPHA-D-GLUCOSE | cytosol | 3.2.1.20 | lacy:A4V08_15370 | -
rxn38344_c: Hexokinase | FRUCTOSE + ATP <-> ADP + H+ + 6-O-phosphonato-beta-D-fructofuranose | cytosol | 2.7.1.1, 2.7.1.4 | twi:Thewi_1857 | -
rxn19776_c: Adenosine Diphosphate Glucose Pyrophosphorylase | Glucose-1-phosphate + ATP -> ADPglucose + PPi | cytosol | 2.7.7.27 | lacy:A4V08_05805 or cbol:CGC65_01835 or lacy:A4V08_14910 or cbol:CGC65_18660 | -
rxn15604_c: R06212 | Sucrose + Protein N-pros-phosphohistidine <-> 6-Phosphosucrose + Protein histidine | cytosol | 2.7.1.69 | arf:AR1Y2_1023 or phx:KGNDJEFE_00809 or cac:CA_C0423 | -
rxn30018_c: Beta-Fructofuranosidase | H2O + 6-Phosphosucrose <-> D-glucose-6-phosphate + D-Fructose | cytosol | 3.2.1.26 | bhan:CGC63_02540 or kpj:N559_3834 or ere:EUBREC_0282 | -
rxn15449_c: Protein-N(pai)-phosphohistidine:sugar N(pai)-phosphotransferase | Maltose + Protein N-pros-phosphohistidine <-> maltose-6-phosphate + Protein histidine | cytosol | 2.7.1.69 | csh:Closa_0977 | -
rxn01967_c: beta-D-Glucose 1-phosphate 1,6-phosphomutase | beta-D-Glucose 1-phosphate <-> beta-D-Glucose 6-phosphate | cytosol | 5.4.2.6 | cbut:ATN24_19360 | -
rxn38824_c: UDP glucuronic epimerase | UDPglucuronate <-> UDPgalacturonate | cytosol | 5.1.3.6 | cct:CC1_04390 | -
rxn32978_c: Udp-Glucuronate Decarboxylase | H+ + UDPglucuronate -> UDP-xylose + CO2 | cytosol | 4.1.1.35 | soi:I872_09780 | -

Genes: noa:BKM31_32915, now:GBF35_11770, lacy:A4V08_05805, cbol:CGC65_01835, lacy:A4V08_14910, cbol:CGC65_18660, twi:Thewi_1857, arf:AR1Y2_1023, phx:KGNDJEFE_00809, cac:CA_C0423, cpat:CLPA_c31850, cbut:ATN24_19360, csh:Closa_0977, lacy:A4V08_25470, bhan:CGC63_02540, lacy:A4V08_15370, kpj:N559_3834, ere:EUBREC_0282, csh:Closa_0976, cct:CC1_04390, soi:I872_09780